Platelet activation - Zalophus californianus (California sea lion)
KEGG pathway zca04611
Organism: Zalophus californianus (California sea lion) (Eukaryotes > Animals > Mammals > Carnivora)
The steps and any description are KEGG's general ones. This genome's genes are matched to them by orthology.
Class: Organismal Systems > Immune system

Interactions and regulation (reference wiring, genes placed by orthology):
Key: -> activation, -| inhibition, => induced expression, =| repressed expression, --- binding, -+- dissociation, ..> indirect effect, -/- lost interaction, ... state change.
Thromboxane A2 -> TBXA2R
TBXA2R -> GNA13; GNAQ
GNA13 -> ARHGEF1/ARHGEF12
ARHGEF1/ARHGEF12 -> RHOA/113930801 [RHOA]
RHOA/113930801 [RHOA] -> ROCK1/ROCK2
ROCK1/ROCK2 -> PPP1CC group (PPP1CC, PPP1CA, PPP1CB, PPP1R12A) (phosphorylation)
PPP1CC group -> 113912551 [MYL12] group (113912551 [MYL12], 113912552 [MYL12], 113938624 [MYL12], 113939338 [MYL12], 118356626 [MYL12], 118356629 [MYL12]) (dephosphorylation)
GNAQ -> PLCB2 group (PLCB2, PLCB3, PLCB1, PLCB4)
PLCB2 group -> D-myo-Inositol 1,4,5-trisphosphate; Diacylglycerol
D-myo-Inositol 1,4,5-trisphosphate -> ITPR1/ITPR2/ITPR3
Diacylglycerol -> PRKCZ/PRKCI; RASGRP1/RASGRP2
RASGRP1/RASGRP2 -> RAP1A/RAP1B
RASGRP1/RASGRP2 -> PLA2G4D group (PLA2G4D, PLA2G4F, PLA2G4E, PLA2G4A) (indirect effect)
RAP1A/RAP1B -> APBB1IP
APBB1IP -> TLN2/TLN1
TLN2/TLN1 -> ITGA2B/ITGB3
ITGA2B/ITGB3 -> GNA13
ITGA2B/ITGB3 --- FGA/FGB/FGG
GNA13 -> SRC
SRC -> ARHGAP35 (phosphorylation)
ARHGAP35 -| RHOA/113930801 [RHOA]
PLA2G4D group -> Arachidonate
PRKCZ/PRKCI -> RAP1A/RAP1B
F2 -> F2R/F2RL3
F2R/F2RL3 -> GNA13; GNAQ
STIM1 -> ORAI1 (indirect effect)
ADP -> P2RY1; P2RY12
P2RY1 -> GNAQ
P2RY12 -> GNAI1/GNAI2/GNAI3
GNAI1/GNAI2/GNAI3 -> PIK3CG/PIK3R5/PIK3R6
GNAI1/GNAI2/GNAI3 -| ADCY1 group (ADCY1, ADCY2, ADCY3, ADCY4, ADCY5, ADCY6, ADCY7, ADCY8, ADCY9)
ADCY1 group -> 3',5'-Cyclic AMP
3',5'-Cyclic AMP -| ITPR1/ITPR2/ITPR3
3',5'-Cyclic AMP -> PRKACA/PRKACB
PRKACA/PRKACB -> VASP (phosphorylation)
VASP -> ACTB/ACTG1
ACTB/ACTG1 -> ITGA2B/ITGB3
Calcium cation -> MYLK group (MYLK, MYLK4, MYLK3, MYLK2); RASGRP1/RASGRP2
MYLK group -> 113912551 [MYL12] group (phosphorylation)
FERMT3 -> ITGA2B/ITGB3
COL1A1/COL1A2/COL3A1 -> GP6; ITGA2/ITGB1
GP6 --- LYN; FYN; FCER1G
FCER1G --- SYK
FCER1G -> PIK3CB group (PIK3CB, PIK3CA, PIK3CD, PIK3R3, PIK3R2, PIK3R1)
PIK3CB group -> the complex of LCP2 + BTK + PLCG2; AKT1/AKT3/AKT2 (indirect effect)
AKT1/AKT3/AKT2 -> NOS3 (phosphorylation)
NOS3 -> Nitric oxide
Nitric oxide -> GUCY1A2 group (GUCY1A2, GUCY1A1, GUCY1B1, 113919726 [GUCY1B])
GUCY1A2 group -> 3',5'-Cyclic GMP
3',5'-Cyclic GMP -> PRKG1/PRKG2
PRKG1/PRKG2 -> MAPK12 group (MAPK12, MAPK11, MAPK14, MAPK13)
MAPK12 group -> MAPK1/MAPK3
MAPK1/MAPK3 -> PLA2G4D group (indirect effect)
FYN -> FCER1G (phosphorylation)
LYN -> FCER1G (phosphorylation)
ITGA2/ITGB1 -> PIK3CB group
Prostaglandin I2 -> PTGIR
PTGIR -> GNAS/113936968 [GNAS]
GNAS/113936968 [GNAS] -> ADCY1 group
Phosphatidylinositol-3,4,5-trisphosphate -> RASGRP1/RASGRP2; AKT1/AKT3/AKT2
SYK -> PLCG2
PLCG2 -> D-myo-Inositol 1,4,5-trisphosphate; Diacylglycerol
ADAMTS13 -| VWF
VWF -> the complex of GP1BA + GP1BB + GP9 + GP5
the complex of GP1BA + GP1BB + GP9 + GP5 --- LYN
the complex of GP1BA + GP1BB + GP9 + GP5 -> PIK3CB group
PTGS1 -> Prostaglandin H2; Prostaglandin G2
TBXAS1 -> Thromboxane A2

Genes:
PTGS1 (113935079): prostaglandin G/H synthase 1 isoform X1 [K00509; EC 1.14.99.1]
MYLK (113916853): myosin light chain kinase, smooth muscle isoform X1 [K00907; EC 2.7.11.18]
MYLK4 (113926282): myosin light chain kinase family member 4 [K00907; EC 2.7.11.18]
MYLK3 (113936659): myosin light chain kinase 3 isoform X1 [K00907; EC 2.7.11.18]
MYLK2 (113937891): myosin light chain kinase 2, skeletal/cardiac muscle [K00907; EC 2.7.11.18]
PIK3CB (113917022): phosphatidylinositol 4,5-bisphosphate 3-kinase catalytic subunit beta isoform isoform X1 [K00922; EC 2.7.1.153]
PIK3CA (113918898): phosphatidylinositol 4,5-bisphosphate 3-kinase catalytic subunit alpha isoform [K00922; EC 2.7.1.153]
PIK3CD (113924761): phosphatidylinositol 4,5-bisphosphate 3-kinase catalytic subunit delta isoform isoform X1 [K00922; EC 2.7.1.153]
F2 (113915371): prothrombin [K01313; EC 3.4.21.5]
TBXAS1 (113911732): thromboxane-A synthase isoform X1 [K01832; EC 5.3.99.5]
PIK3R3 (113911688): phosphatidylinositol 3-kinase regulatory subunit gamma isoform X1 [K02649]
PIK3R2 (113917179): phosphatidylinositol 3-kinase regulatory subunit beta [K02649]
PIK3R1 (113928897): phosphatidylinositol 3-kinase regulatory subunit alpha isoform X1 [K02649]
VWF (113922860): von Willebrand factor isoform X1 [K03900]
FGA (113925196): fibrinogen alpha chain [K03903]
FGB (113924368): fibrinogen beta chain [K03904]
FGG (113924958): fibrinogen gamma chain [K03905]
F2R (113929280): proteinase-activated receptor 1 [K03914]
F2RL3 (113917929): coagulation factor II (thrombin) receptor-like 3 [K04236]
PTGIR (113936098): prostacyclin receptor [K04263]
TBXA2R (113917986): thromboxane A2 receptor [K04264]
P2RY1 (113918710): P2Y purinoceptor 1 [K04270]
P2RY12 (113916846): P2Y purinoceptor 12 [K04298]
PRKACA (113916866): cAMP-dependent protein kinase catalytic subunit alpha isoform X1 [K04345; EC 2.7.11.11]
PRKACB (113931821): LOW QUALITY PROTEIN: cAMP-dependent protein kinase catalytic subunit beta [K04345; EC 2.7.11.11]
RASGRP1 (113909981): RAS guanyl-releasing protein 1 isoform X1 [K04350]
RAP1A (113928623): ras-related protein Rap-1A isoform X1 [K04353]
MAPK1 (113912320): mitogen-activated protein kinase 1 [K04371; EC 2.7.11.24]
MAPK3 (113933258): mitogen-activated protein kinase 3 [K04371; EC 2.7.11.24]
MAPK12 (113921975): mitogen-activated protein kinase 12 isoform X1 [K04441; EC 2.7.11.24]
MAPK11 (113923113): mitogen-activated protein kinase 11 isoform X1 [K04441; EC 2.7.11.24]
MAPK14 (113926549): mitogen-activated protein kinase 14 isoform X1 [K04441; EC 2.7.11.24]
MAPK13 (113927499): mitogen-activated protein kinase 13 isoform X1 [K04441; EC 2.7.11.24]
AKT1 (113910017): RAC-alpha serine/threonine-protein kinase isoform X1 [K04456; EC 2.7.11.1]
AKT3 (113932035): RAC-gamma serine/threonine-protein kinase isoform X1 [K04456; EC 2.7.11.1]
AKT2 (113935537): RAC-beta serine/threonine-protein kinase isoform X1 [K04456; EC 2.7.11.1]
RHOA (113916294): transforming protein RhoA [K04513]
113930801: Ras homolog gene family, member A [K04513]
ROCK1 (113912439): rho-associated protein kinase 1 isoform X1 [K04514; EC 2.7.11.39]
GNAI1 (113911420): guanine nucleotide-binding protein G(i) subunit alpha-1 [K04630]
GNAI2 (113917448): guanine nucleotide-binding protein G(i) subunit alpha-2 [K04630]
GNAI3 (113930637): guanine nucleotide-binding protein G(i) subunit alpha [K04630]
GNAS (113936966): guanine nucleotide-binding protein G(s) subunit alpha isoforms XLas isoform X1 [K04632]
113936968: guanine nucleotide-binding protein G(s) subunit alpha [K04632]
GNAQ (113934691): guanine nucleotide-binding protein G(q) subunit alpha [K04634]
GNA13 (113939205): guanine nucleotide-binding protein subunit alpha-13 [K04639]
ITPR1 (113918169): inositol 1,4,5-trisphosphate receptor type 1 isoform X1 [K04958]
ITPR2 (113921922): inositol 1,4,5-trisphosphate receptor type 2 isoform X1 [K04959]
ITPR3 (113927035): inositol 1,4,5-trisphosphate receptor type 3 isoform X1 [K04960]
ACTB (113932833): actin, cytoplasmic 1 [K05692]
ACTG1 (113939792): actin, cytoplasmic 2 [K05692]
FYN (113927359): tyrosine-protein kinase Fyn isoform X1 [K05703; EC 2.7.10.2]
SRC (113937725): proto-oncogene tyrosine-protein kinase Src isoform X2 [K05704; EC 2.7.10.2]
ITGB1 (113921510): integrin beta-1 isoform X1 [K05719]
ARHGAP35 (113935486): glucocorticoid receptor DNA-binding factor 1 [K05732]
LYN (113913209): tyrosine-protein kinase Lyn isoform X1 [K05854; EC 2.7.10.2]
SYK (113934433): tyrosine-protein kinase SYK isoform X1 [K05855; EC 2.7.10.2]
PLCB2 (113909205): 1-phosphatidylinositol 4,5-bisphosphate phosphodiesterase beta-2 isoform X1 [K05858; EC 3.1.4.11]
PLCB3 (113915286): 1-phosphatidylinositol 4,5-bisphosphate phosphodiesterase beta-3 [K05858; EC 3.1.4.11]
PLCB1 (113937245): 1-phosphatidylinositol 4,5-bisphosphate phosphodiesterase beta-1 isoform X1 [K05858; EC 3.1.4.11]
PLCB4 (113937989): 1-phosphatidylinositol 4,5-bisphosphate phosphodiesterase beta-4 isoform X1 [K05858; EC 3.1.4.11]
PLCG2 (113936075): 1-phosphatidylinositol 4,5-bisphosphate phosphodiesterase gamma-2 [K05859; EC 3.1.4.11]
PRKCI (113916665): protein kinase C iota type isoform X1 [K06069; EC 2.7.11.13]
COL1A1 (113907859): LOW QUALITY PROTEIN: collagen alpha-1(I) chain [K06236]
COL1A2 (113910930): collagen alpha-2(I) chain [K06236]
GP5 (113916202): platelet glycoprotein V [K06260]
GP1BA (113908060): platelet glycoprotein Ib alpha chain [K06261]
GP1BB (113912336): platelet glycoprotein Ib beta chain [K06262]
GP9 (113916230): platelet glycoprotein IX [K06263]
GP6 (113936282): platelet glycoprotein VI [K06264]
PPP1CC (113912840): serine/threonine-protein phosphatase PP1-gamma catalytic subunit [K06269; EC 3.1.3.16]
PPP1CA (113914784): serine/threonine-protein phosphatase PP1-alpha catalytic subunit [K06269; EC 3.1.3.16]
PPP1CB (113937582): serine/threonine-protein phosphatase PP1-beta catalytic subunit [K06269; EC 3.1.3.16]
PPP1R12A (113921641): protein phosphatase 1 regulatory subunit 12A [K06270]
TLN2 (113909612): talin [K06271]
TLN1 (113934019): talin [K06271]
VASP (113936392): vasodilator-stimulated phosphoprotein [K06274]
ITGA2B (113908302): integrin alpha-IIb [K06476]
ITGA2 (113928431): integrin alpha-2 [K06481]
ITGB3 (113939702): integrin beta-3 [K06493]
LCP2 (113928914): lymphocyte cytosolic protein 2 [K07361]
BTK (113930696): tyrosine-protein kinase BTK [K07370; EC 2.7.10.2]
PRKG1 (113922106): cGMP-dependent protein kinase 1 isoform X1 [K07376; EC 2.7.11.12]
ARHGEF12 (113915523): rho guanine nucleotide exchange factor 12 isoform X1 [K07532]
RAP1B (113921540): ras-related protein Rap-1b [K07836]
FCER1G (113932499): high affinity immunoglobulin epsilon receptor subunit gamma [K07983]
ADCY1 (113911474): adenylate cyclase type 1 [K08041; EC 4.6.1.1]
ADCY2 (113929853): adenylate cyclase type 2 [K08042; EC 4.6.1.1]
ADCY3 (113937275): adenylate cyclase type 3 isoform X1 [K08043; EC 4.6.1.1]
ADCY4 (113908984): adenylate cyclase type 4 isoform X1 [K08044; EC 4.6.1.1]
ADCY5 (113917313): adenylate cyclase type 5 [K08045; EC 4.6.1.1]
ADCY6 (113922228): adenylate cyclase type 6 isoform X1 [K08046; EC 4.6.1.1]
ADCY7 (113935770): adenylate cyclase type 7 isoform X1 [K08047; EC 4.6.1.1]
ADCY8 (113934371): adenylate cyclase type 8 isoform X1 [K08048; EC 4.6.1.1]
ADCY9 (113932237): adenylate cyclase type 9 [K08049; EC 4.6.1.1]
SNAP23 (113910040): synaptosomal-associated protein 23 [K08508]
VAMP8 (113938204): vesicle-associated membrane protein 8 [K08512]
ADAMTS13 (113934005): A disintegrin and metalloproteinase with thrombospondin motifs 13 isoform X1 [K08627; EC 3.4.24.87]
GUCY1A2 (113914082): guanylate cyclase soluble subunit alpha-2 [K12318; EC 4.6.1.2]
GUCY1A1 (113925717): guanylate cyclase soluble subunit alpha-1 isoform X1 [K12318; EC 4.6.1.2]
113919726: guanylate cyclase soluble subunit beta-2-like [K12319; EC 4.6.1.2]
GUCY1B1 (113924693): guanylate cyclase soluble subunit beta-1 isoform X1 [K12319; EC 4.6.1.2]
ARHGEF1 (113936356): rho guanine nucleotide exchange factor 1 isoform X1 [K12330]
RASGRP2 (113914097): RAS guanyl-releasing protein 2 isoform X1 [K12361]
113912551: myosin regulatory light chain 12 [K12757]
113912552: myosin regulatory light chain 12 [K12757]
113938624: myosin regulatory light chain 12 [K12757]
113939338: myosin regulatory light chain 12 [K12757]
118356626: myosin regulatory light chain 12 [K12757]
118356629: myosin regulatory light chain 12 [K12757]
NOS3 (113911718): nitric oxide synthase, endothelial isoform X1 [K13242; EC 1.14.13.39]
ORAI1 (113912499): calcium release-activated calcium channel protein 1 [K16056]
STIM1 (113914074): stromal interaction molecule 1 [K16059]
PLA2G4D (113909202): cytosolic phospholipase A2 delta [K16342; EC 3.1.1.4]
PLA2G4F (113910110): LOW QUALITY PROTEIN: cytosolic phospholipase A2 zeta [K16342; EC 3.1.1.4]
PLA2G4E (113910160): cytosolic phospholipase A2 epsilon [K16342; EC 3.1.1.4]
PLA2G4A (113933605): cytosolic phospholipase A2 isoform X1 [K16342; EC 3.1.1.4]
FERMT3 (113915179): kindlin 3 [K17084]
ROCK2 (113937156): rho-associated protein kinase 2 isoform X1 [K17388; EC 2.7.11.39]
APBB1IP (113922550): amyloid beta A4 precursor protein-binding family B member 1-interacting protein [K17704]
PRKCZ (113924857): protein kinase C zeta type isoform X1 [K18952; EC 2.7.11.13]
PRKG2 (113924739): cGMP-dependent protein kinase 2 isoform X1 [K19477; EC 2.7.11.12]
COL3A1 (113920173): collagen type III alpha [K19720]
PIK3CG (113911491): phosphatidylinositol 4,5-bisphosphate 3-kinase catalytic subunit gamma isoform isoform X1 [K21289; EC 2.7.1.153]
PIK3R5 (113907921): phosphoinositide 3-kinase regulatory subunit 5 isoform X1 [K21290]
PIK3R6 (113908174): phosphoinositide 3-kinase regulatory subunit 6 isoform X1 [K21290]
